MapMan bin: Phytohormone action > ethylene > perception and signal transduction > signal transducer (EIN3/EIL)
Species: Sequoiadendron giganteum
Database: MapMan bin assignment (PLAZA 5.0)
Identifier: 11.5.2.8
Parent bin: Phytohormone action > ethylene > perception and signal transduction

Genes assigned to this bin (4):
SEGI_07529, SEGI_16333, SEGI_24778, SEGI_31836
